MapMan bin: Protein biosynthesis > mRNA quality control > NGD No-Go Decay > Ribosome-associated Quality Control (RQC) complex
Species: Schrenkiella parvula
Database: MapMan bin assignment (PLAZA 5.0)
Identifier: 17.3.3.2
Parent bin: Protein biosynthesis > mRNA quality control > NGD No-Go Decay
Child terms with annotated genes: Protein biosynthesis > mRNA quality control > NGD No-Go Decay > Ribosome-associated Quality Control (RQC) complex > E3 ubiquitin ligase component LTN1 (1); Protein biosynthesis > mRNA quality control > NGD No-Go Decay > Ribosome-associated Quality Control (RQC) complex > component RQC1 (1); Protein biosynthesis > mRNA quality control > NGD No-Go Decay > Ribosome-associated Quality Control (RQC) complex > component RQC2 (1)

Protein biosynthesis > mRNA quality control > NGD No-Go Decay > Ribosome-associated Quality Control (RQC) complex > E3 ubiquitin ligase component LTN1 (1):
Sp6g20090

Protein biosynthesis > mRNA quality control > NGD No-Go Decay > Ribosome-associated Quality Control (RQC) complex > component RQC1 (1):
- Sp4g28920

Protein biosynthesis > mRNA quality control > NGD No-Go Decay > Ribosome-associated Quality Control (RQC) complex > component RQC2 (1):
- Sp6g11490
